MapMan bin: Cytoskeleton organisation > cytoskeleton-plasma membrane-cell wall interface
Species: Miscanthus sinensis
Database: MapMan bin assignment (PLAZA 5.0)
Identifier: 20.6
Parent bin: Cytoskeleton organisation
Child terms with annotated genes: Cytoskeleton organisation > cytoskeleton-plasma membrane-cell wall interface > integrin-like protein (AT14a) (2); Cytoskeleton organisation > cytoskeleton-plasma membrane-cell wall interface > microtubule - plasma membrane linkage regulator (IQD13) (2)

Cytoskeleton organisation > cytoskeleton-plasma membrane-cell wall interface > integrin-like protein (AT14a) (2):
Misin02G441100, Misin01G448400

Cytoskeleton organisation > cytoskeleton-plasma membrane-cell wall interface > microtubule - plasma membrane linkage regulator (IQD13) (2):
- Misin05G359400
- Misin06G356900
